Multi-process regulation > circadian clock system > light-dependent circadian clock regulator (XCT)
Spirodela polyrhiza, MapMan bin assignment (PLAZA 5.0)

Identifier: 27.1.9
Parent bin: Multi-process regulation > circadian clock system

Genes assigned to this bin (1):
- Spipo1G0061900
